# Gml2
Organism: Mus musculus (translated from human by orthology)
Identifier: G5E8L7

Regulation collected from pathway and interaction resources:
- Tp53 (Cellular tumor antigen p53) activates Gml2 [SPIKE; PMID 18431400]
- Tp53 (Cellular tumor antigen p53) induces transcription of Gml2 [DoRothEA-reviews, PAZAR, RegNetwork, TFactS, TRED, TRRUST, DoRothEA confidence A; PMID 10717525]